Organism: Mus musculus
Source: Rat Genome Database disease ontology annotations
Evidence codes: ISO sequence orthology

Genes annotated directly (1):
- Pik3ca (phosphatidylinositol-4,5-bisphosphate 3-kinase catalytic subunit alpha): ISO from OMIM; ISO from ClinVar PMID:16822308

Disease: Cowden syndrome 5
A Cowden syndrome that has material basis in heterozygous mutation in the PIK3CA gene on chromosome 3q26.
Identifier: DOID:0081001
Synonyms: Cowden disease 5; CWS5; PIK3CA CONSTITUTIONAL SYNDROME
Parent terms: is a autosomal dominant disease; is a Cowden syndrome
